D-ribose degradation in Modestobacter caceresii

Class: Carbohydrate metabolism. Proteins placed by automatic annotation (unreviewed entries).

Sub-pathway: D-ribose 5-phosphate from beta-D-ribopyranose
Step 2 of 2: ribokinase (EC 2.7.1.15). Genes: rbsK (IN07_13350, A0A098Y6K2)
  D-ribose + ATP = D-ribose 5-phosphate + ADP + H(+) [RHEA:13697]
